Organism: Caballeronia temeraria. Proteins placed by automatic annotation (unreviewed entries).

Sub-pathway: (S)-malate from isocitrate
Step 2 of 2: malate synthase (EC 2.3.3.9). Genes: glcB (AWB76_01618, A0A158A231), AWB76_02679 (A0A158AMI4)
  glyoxylate + acetyl-CoA + H2O = (S)-malate + CoA + H(+) [RHEA:18181]

Pathway: glyoxylate cycle (carbohydrate metabolism) in Caballeronia temeraria.
